Pathway: alpha-Linolenic acid metabolism - Tannerella forsythia
KEGG pathway tfo00592
Organism: Tannerella forsythia (Prokaryotes > Bacteria > Bacteroidota > Tannerella)
Derived from the reference map by orthology, which does not show that the pathway is active here.
Class: Metabolism > Lipid metabolism

[Reactions]
* Phosphatidylcholine => (9Z,12Z,15Z)-Octadecatrienoic acid. Phosphatidylcholine + H2O <=> 1-Acyl-sn-glycero-3-phosphocholine + (9Z,12Z,15Z)-Octadecatrienoic acid (R07859, EC 3.1.1.4). Catalysed by phospholipase A1/A2: BFO_2191.
* Phosphatidylcholine => (9Z,12Z,15Z)-Octadecatrienoic acid. Phosphatidylcholine + H2O <=> 2-Acyl-sn-glycero-3-phosphocholine + (9Z,12Z,15Z)-Octadecatrienoic acid (R07860, EC 3.1.1.32). Catalysed by phospholipase A1/A2: BFO_2191.
